Cell Envelope Biosynthesis in Oceanimonas smirnovii ATCC BAA 899
Subsystem of EMBL GEMs Oceanimonas smirnovii ATCC BAA 899, a genome-scale metabolic model of Oceanimonas smirnovii ATCC BAA 899. It holds 110 reactions and 42 genes.
The model file names no subsystems; reactions are grouped by the subsystem or pathway that their identifiers have in BiGG, VMH, KEGG or MetaCyc, so a group may be only a fragment of its pathway.

1. 3-oxoacyl-[acyl-carrier-protein] reductase (n-C4:0), EC 1.1.1.100
   Acetoacetyl-ACP + H+ + NADPH <=> (3R)-3-Hydroxyacyl-[acyl-carrier protein] + NADP+  (cytosol)
   Genes: WP_019933172.1 or WP_019933735.1 or WP_019935156.1 or WP_026344907.1

2. 3-hydroxyacyl-[acyl-carrier-protein] dehydratase (n-C4:0), EC 4.2.1.58
   (3R)-3-Hydroxyacyl-[acyl-carrier protein] => But-2-enoyl-[acyl-carrier protein] + H2O  (cytosol)
   Genes: WP_014293049.1 or WP_019935329.1

3. Enoyl-[acyl-carrier-protein] reductase (NADH) (n-C4:0), EC 2.3.1.-
   But-2-enoyl-[acyl-carrier protein] + H+ + NADH => Butyryl-ACP (n-C4:0ACP) + NAD+  (cytosol)
   Genes: WP_019935398.1

4. 3-oxoacyl-[acyl-carrier-protein] synthase (n-C6:0), EC 2.3.1.86
   Butyryl-ACP (n-C4:0ACP) + H+ + Malonyl-[acyl-carrier protein] => 3-Oxohexanoyl-[acyl-carrier protein] + Acyl carrier protein + CO2  (cytosol)
   Genes: WP_019933504.1 or WP_019934849.1 or WP_026344657.1

5. 3-oxoacyl-[acyl-carrier-protein] reductase (n-C6:0), EC 2.3.1.86
   3-Oxohexanoyl-[acyl-carrier protein] + H+ + NADPH <=> (R)-3-Hydroxyhexanoyl-[acyl-carrier protein] + NADP+  (cytosol)
   Genes: WP_019933172.1 or WP_019933735.1 or WP_019935156.1 or WP_026344907.1

6. 3-hydroxyacyl-[acyl-carrier-protein] dehydratase (n-C6:0), EC 4.2.1.59
   (R)-3-Hydroxyhexanoyl-[acyl-carrier protein] => H2O + Trans-Hex-2-enoyl-[acyl-carrier protein]  (cytosol)
   Genes: WP_014293049.1 or WP_019935329.1

7. Enoyl-[acyl-carrier-protein] reductase (NADH) (n-C6:0), EC 2.3.1.-
   H+ + NADH + Trans-Hex-2-enoyl-[acyl-carrier protein] => Hexanoyl-ACP (n-C6:0ACP) + NAD+  (cytosol)
   Genes: WP_019935398.1

8. 3-oxoacyl-[acyl-carrier-protein] synthase (n-C8:0), EC 2.3.1.86
   H+ + Hexanoyl-ACP (n-C6:0ACP) + Malonyl-[acyl-carrier protein] => 3-Oxooctanoyl-[acyl-carrier protein] + Acyl carrier protein + CO2  (cytosol)
   Genes: WP_019933504.1 or WP_019934849.1 or WP_026344657.1

9. 3-oxoacyl-[acyl-carrier-protein] reductase (n-C8:0), EC 2.3.1.86
   3-Oxooctanoyl-[acyl-carrier protein] + H+ + NADPH <=> (R)-3-Hydroxyoctanoyl-[acyl-carrier protein] + NADP+  (cytosol)
   Genes: WP_019933172.1 or WP_019933735.1 or WP_019935156.1 or WP_026344907.1

10. 3-hydroxyacyl-[acyl-carrier-protein] dehydratase (n-C8:0), EC 4.2.1.59
   (R)-3-Hydroxyoctanoyl-[acyl-carrier protein] => H2O + Trans-Oct-2-enoyl-[acyl-carrier protein]  (cytosol)
   Genes: WP_014293049.1 or WP_019935329.1

11. Enoyl-[acyl-carrier-protein] reductase (NADH) (n-C8:0), EC 2.3.1.-
   H+ + NADH + Trans-Oct-2-enoyl-[acyl-carrier protein] => NAD+ + Octanoyl-ACP (n-C8:0ACP)  (cytosol)
   Genes: WP_019935398.1

12. 3-oxoacyl-[acyl-carrier-protein] synthase (n-C10:0), EC 2.3.1.86
   H+ + Malonyl-[acyl-carrier protein] + Octanoyl-ACP (n-C8:0ACP) => 3-Oxodecanoyl-[acyl-carrier protein] + Acyl carrier protein + CO2  (cytosol)
   Genes: WP_019933504.1 or WP_019934849.1 or WP_026344657.1

13. 3-oxoacyl-[acyl-carrier-protein] reductase (n-C10:0), EC 2.3.1.86
   3-Oxodecanoyl-[acyl-carrier protein] + H+ + NADPH <=> (R)-3-Hydroxydecanoyl-[acyl-carrier protein] + NADP+  (cytosol)
   Genes: WP_019933172.1 or WP_019933735.1 or WP_019935156.1 or WP_026344907.1

14. 3-hydroxyacyl-[acyl-carrier-protein] dehydratase (n-C10:0), EC 4.2.1.59
   (R)-3-Hydroxydecanoyl-[acyl-carrier protein] => H2O + Trans-Dec-2-enoyl-[acyl-carrier protein]  (cytosol)
   Genes: WP_014293049.1 or WP_019935329.1

15. Enoyl-[acyl-carrier-protein] reductase (NADH) (n-C10:0), EC 2.3.1.-
   H+ + NADH + Trans-Dec-2-enoyl-[acyl-carrier protein] => Decanoyl-ACP (n-C10:0ACP) + NAD+  (cytosol)
   Genes: WP_019935398.1

16. 3-oxoacyl-[acyl-carrier-protein] synthase (n-C12:0), EC 2.3.1.86
   Decanoyl-ACP (n-C10:0ACP) + H+ + Malonyl-[acyl-carrier protein] => 3-Oxododecanoyl-[acyl-carrier protein] + Acyl carrier protein + CO2  (cytosol)
   Genes: WP_019933504.1 or WP_019934849.1 or WP_026344657.1

17. 3-oxoacyl-[acyl-carrier-protein] reductase (n-C12:0), EC 2.3.1.86
   3-Oxododecanoyl-[acyl-carrier protein] + H+ + NADPH <=> (R)-3-Hydroxydodecanoyl-[acyl-carrier protein] + NADP+  (cytosol)
   Genes: WP_019933172.1 or WP_019933735.1 or WP_019935156.1 or WP_026344907.1

18. 3-hydroxyacyl-[acyl-carrier-protein] dehydratase (n-C12:0), EC 4.2.1.59
   (R)-3-Hydroxydodecanoyl-[acyl-carrier protein] => H2O + Trans-Dodec-2-enoyl-[acyl-carrier protein]  (cytosol)
   Genes: WP_014293049.1 or WP_019935329.1

19. Enoyl-[acyl-carrier-protein] reductase (NADH) (n-C12:0), EC 2.3.1.-
   H+ + NADH + Trans-Dodec-2-enoyl-[acyl-carrier protein] => Dodecanoyl-ACP (n-C12:0ACP) + NAD+  (cytosol)
   Genes: WP_019935398.1

20. 3-oxoacyl-[acyl-carrier-protein] synthase (n-C14:0), EC 2.3.1.86
   Dodecanoyl-ACP (n-C12:0ACP) + H+ + Malonyl-[acyl-carrier protein] => 3-Oxotetradecanoyl-[acyl-carrier protein] + Acyl carrier protein + CO2  (cytosol)
   Genes: WP_019933504.1 or WP_019934849.1 or WP_026344657.1

21. 3-oxoacyl-[acyl-carrier-protein] reductase (n-C14:0), EC 2.3.1.86
   3-Oxotetradecanoyl-[acyl-carrier protein] + H+ + NADPH <=> (R)-3-Hydroxytetradecanoyl-[acyl-carrier protein] + NADP+  (cytosol)
   Genes: WP_019933172.1 or WP_019933735.1 or WP_019935156.1 or WP_026344907.1

22. 3-hydroxyacyl-[acyl-carrier-protein] dehydratase (n-C14:0), EC 4.2.1.59
   (R)-3-Hydroxytetradecanoyl-[acyl-carrier protein] => H2O + Trans-Tetradec-2-enoyl-[acyl-carrier protein]  (cytosol)
   Genes: WP_014293049.1 or WP_019935329.1

23. Enoyl-[acyl-carrier-protein] reductase (NADH) (n-C14:0), EC 2.3.1.-
   H+ + NADH + Trans-Tetradec-2-enoyl-[acyl-carrier protein] => Myristoyl-ACP (n-C14:0ACP) + NAD+  (cytosol)
   Genes: WP_019935398.1

24. 3-oxoacyl-[acyl-carrier-protein] synthase (n-C16:0), EC 2.3.1.86
   H+ + Malonyl-[acyl-carrier protein] + Myristoyl-ACP (n-C14:0ACP) => 3-Oxohexadecanoyl-[acyl-carrier protein] + Acyl carrier protein + CO2  (cytosol)
   Genes: WP_019933504.1 or WP_019934849.1 or WP_026344657.1

25. 3-oxoacyl-[acyl-carrier-protein] reductase (n-C16:0), EC 2.3.1.86
   3-Oxohexadecanoyl-[acyl-carrier protein] + H+ + NADPH <=> R-3-hydroxypalmitoyl-[acyl-carrier protein] + NADP+  (cytosol)
   Genes: WP_019933172.1 or WP_019933735.1 or WP_019935156.1 or WP_026344907.1

26. 3-hydroxyacyl-[acyl-carrier-protein] dehydratase (n-C16:0), EC 4.2.1.59
   R-3-hydroxypalmitoyl-[acyl-carrier protein] => H2O + Trans-Hexadec-2-enoyl-[acyl-carrier protein]  (cytosol)
   Genes: WP_014293049.1 or WP_019935329.1

27. Enoyl-[acyl-carrier-protein] reductase (NADH) (n-C16:0), EC 1.3.1.9
   H+ + NADH + Trans-Hexadec-2-enoyl-[acyl-carrier protein] => NAD+ + Palmitoyl-ACP (n-C16:0ACP)  (cytosol)
   Genes: WP_019935398.1

28. 3-oxoacyl-[acyl-carrier-protein] synthase (n-C18:0), EC 2.3.1.41
   H+ + Malonyl-[acyl-carrier protein] + Palmitoyl-ACP (n-C16:0ACP) => 3-Oxooctadecanoyl-[acyl-carrier protein] + Acyl carrier protein + CO2  (cytosol)
   Genes: WP_019933504.1 or WP_019934849.1 or WP_026344657.1

29. 3-oxoacyl-[acyl-carrier-protein] reductase (n-C18:0), EC 1.1.1.100
   3-Oxooctadecanoyl-[acyl-carrier protein] + H+ + NADPH <=> (R)-3-Hydroxyoctadecanoyl-[acyl-carrier protein] + NADP+  (cytosol)
   Genes: WP_019933172.1 or WP_019933735.1 or WP_019935156.1 or WP_026344907.1

30. 3-hydroxyacyl-[acyl-carrier-protein] dehydratase (n-C18:0), EC 4.2.1.61
   (R)-3-Hydroxyoctadecanoyl-[acyl-carrier protein] => H2O + Trans-octadec-2-enoyl-[acyl-carrier protein]  (cytosol)
   Genes: WP_014293049.1 or WP_019935329.1

31. Enoyl-[acyl-carrier-protein] reductase (NADH) (n-C18:0), EC 1.3.1.9
   H+ + NADH + Trans-octadec-2-enoyl-[acyl-carrier protein] => NAD+ + Octadecanoyl-ACP (n-C18:0ACP)  (cytosol)
   Genes: WP_019935398.1

32. Acyl-[acyl-carrier-protein] synthetase (n-C14:0), EC 6.2.1.20
   Acyl carrier protein + ATP + Tetradecanoate (n-C14:0) => AMP + Myristoyl-ACP (n-C14:0ACP) + Diphosphate  (cytosol)

33. Fatty-acyl-ACP hydrolase, EC 3.1.2.14
   H2O + Myristoyl-ACP (n-C14:0ACP) => Acyl carrier protein + H+ + Tetradecanoate (n-C14:0)  (cytosol)
   Genes: WP_019934303.1

34. Acyl-[acyl-carrier-protein] synthetase  (n-C14:1), EC 6.2.1.20
   Acyl carrier protein + ATP + Tetradecenoate (n-C14:1) => AMP + Diphosphate + Cis-tetradec-7-enoyl-[acyl-carrier protein] (n-C14:1)  (cytosol)

35. 3-oxoacyl-[acyl-carrier-protein] synthase (n-C16:1), EC 2.3.1.41
   H+ + Malonyl-[acyl-carrier protein] + Cis-tetradec-7-enoyl-[acyl-carrier protein] (n-C14:1) => 3-oxo-cis-palm-9-eoyl-[acyl-carrier protein] + Acyl carrier protein + CO2  (cytosol)
   Genes: WP_019933504.1 or WP_019934849.1

36. 3-oxoacyl-[acyl-carrier-protein] reductase (n-C16:1), EC 1.1.1.100
   3-oxo-cis-palm-9-eoyl-[acyl-carrier protein] + H+ + NADPH => (R)-3-hydroxy-cis-palm-9-eoyl-[acyl-carrier protein] + NADP+  (cytosol)
   Genes: WP_019933172.1 or WP_019933735.1 or WP_019935156.1 or WP_026344907.1

37. 3-hydroxyacyl-[acyl-carrier-protein] dehydratase (n-C16:1), EC 4.2.1.61
   (R)-3-hydroxy-cis-palm-9-eoyl-[acyl-carrier protein] => H2O + Trans-3-cis-9-palmitoleoyl-[acyl-carrier protein]  (cytosol)
   Genes: WP_014293049.1 or WP_019935329.1

38. Enoyl-[acyl-carrier-protein] reductase (NADH) (n-C16:1), EC 1.3.1.9
   H+ + NADH + Trans-3-cis-9-palmitoleoyl-[acyl-carrier protein] => Cis-hexadec-9-enoyl-[acyl-carrier protein] (n-C16:1) + NAD+  (cytosol)
   Genes: WP_019935398.1

39. 3-oxoacyl-[acyl-carrier-protein] synthase (n-C18:1), EC 2.3.1.179
   H+ + Cis-hexadec-9-enoyl-[acyl-carrier protein] (n-C16:1) + Malonyl-[acyl-carrier protein] => 3-oxo-cis-vacc-11-enoyl-[acyl-carrier protein] + Acyl carrier protein + CO2  (cytosol)
   Genes: WP_019933504.1 or WP_019934849.1 or WP_026344657.1

40. 3-oxoacyl-[acyl-carrier-protein] reductase (n-C18:1), EC 1.1.1.100
   3-oxo-cis-vacc-11-enoyl-[acyl-carrier protein] + H+ + NADPH => (R)-3-hydroxy-cis-vacc-11-enoyl-[acyl-carrier protein] + NADP+  (cytosol)
   Genes: WP_019933172.1 or WP_019933735.1 or WP_019935156.1 or WP_026344907.1

41. 3-hydroxyacyl-[acyl-carrier-protein] dehydratase (n-C18:1), EC 4.2.1.61
   (R)-3-hydroxy-cis-vacc-11-enoyl-[acyl-carrier protein] => H2O + Trans-3-cis-11-vacceoyl-[acyl-carrier protein]  (cytosol)
   Genes: WP_014293049.1 or WP_019935329.1

42. Enoyl-[acyl-carrier-protein] reductase (NADH) (n-C18:1), EC 1.3.1.9
   H+ + NADH + Trans-3-cis-11-vacceoyl-[acyl-carrier protein] => NAD+ + Cis-octadec-11-enoyl-[acyl-carrier protein] (n-C18:1)  (cytosol)
   Genes: WP_019935398.1

43. Acyl-[acyl-carrier-protein] synthetase  (n-C16:1)
   Acyl carrier protein + ATP + Hexadecenoate (n-C16:1) => AMP + Cis-hexadec-9-enoyl-[acyl-carrier protein] (n-C16:1) + Diphosphate  (cytosol)

44. Fatty-acyl-ACP hydrolase, EC 3.1.2.14
   H2O + Cis-hexadec-9-enoyl-[acyl-carrier protein] (n-C16:1) => Acyl carrier protein + H+ + Hexadecenoate (n-C16:1)  (cytosol)
   Genes: WP_019934303.1

45. Acyl-[acyl-carrier-protein] synthetase  (n-C10:0), EC 6.2.1.20
   Acyl carrier protein + ATP + Decanoate (n-C10:0) => AMP + Decanoyl-ACP (n-C10:0ACP) + Diphosphate  (cytosol)

46. Fatty-acyl-ACP hydrolase, EC 3.1.2.21
   Decanoyl-ACP (n-C10:0ACP) + H2O => Acyl carrier protein + Decanoate (n-C10:0) + H+  (cytosol)
   Genes: WP_019934303.1

47. Fatty-acyl-ACP hydrolase, EC 3.1.2.14
   H2O + Cis-tetradec-7-enoyl-[acyl-carrier protein] (n-C14:1) => Acyl carrier protein + H+ + Tetradecenoate (n-C14:1)  (cytosol)
   Genes: WP_019934303.1

48. Fatty-acyl-ACP hydrolase, EC 3.1.2.14
   H2O + Palmitoyl-ACP (n-C16:0ACP) => Acyl carrier protein + H+ + Hexadecanoate (n-C16:0)  (cytosol)
   Genes: WP_019934303.1

49. Fatty-acyl-ACP hydrolase, EC 3.1.2.21
   Dodecanoyl-ACP (n-C12:0ACP) + H2O => Acyl carrier protein + Dodecanoate (n-C12:0) + H+  (cytosol)
   Genes: WP_019934303.1

50. Trans-2-decenoyl-ACP isomerase
   Trans-Dec-2-enoyl-[acyl-carrier protein] <=> Cis-dec-3-enoyl-[acyl-carrier protein] (n-C10:1)  (cytosol)
   Genes: WP_019935329.1

51. 3-oxoacyl-[acyl-carrier-protein] synthase (n-C12:1), EC 2.3.1.41
   Cis-dec-3-enoyl-[acyl-carrier protein] (n-C10:1) + H+ + Malonyl-[acyl-carrier protein] => 3-oxo-cis-dodec-5-enoyl-[acyl-carrier protein] + Acyl carrier protein + CO2  (cytosol)
   Genes: WP_019933504.1 or WP_019934849.1

52. 3-oxoacyl-[acyl-carrier-protein] reductase (n-C12:1), EC 1.1.1.100
   3-oxo-cis-dodec-5-enoyl-[acyl-carrier protein] + H+ + NADPH => (R)-3-hydroxy-cis-dodec-5-enoyl-[acyl-carrier protein] + NADP+  (cytosol)
   Genes: WP_019933172.1 or WP_019933735.1 or WP_019935156.1 or WP_026344907.1

53. 3-hydroxyacyl-[acyl-carrier-protein] dehydratase (n-C12:1), EC 4.2.1.61
   (R)-3-hydroxy-cis-dodec-5-enoyl-[acyl-carrier protein] => H2O + Trans-3-cis-5-dodecenoyl-[acyl-carrier protein]  (cytosol)
   Genes: WP_014293049.1 or WP_019935329.1

54. Enoyl-[acyl-carrier-protein] reductase (NADH) (n-C12:1), EC 1.3.1.9
   H+ + NADH + Trans-3-cis-5-dodecenoyl-[acyl-carrier protein] => Cis-dodec-5-enoyl-[acyl-carrier protein] (n-C12:1) + NAD+  (cytosol)
   Genes: WP_019935398.1

55. 3-oxoacyl-[acyl-carrier-protein] synthase (n-C14:1), EC 2.3.1.41
   Cis-dodec-5-enoyl-[acyl-carrier protein] (n-C12:1) + H+ + Malonyl-[acyl-carrier protein] => 3-oxo-cis-myristol-7-eoyl-[acyl-carrier protein] + Acyl carrier protein + CO2  (cytosol)
   Genes: WP_019933504.1 or WP_019934849.1

56. 3-oxoacyl-[acyl-carrier-protein] reductase (n-C14:1), EC 1.1.1.100
   3-oxo-cis-myristol-7-eoyl-[acyl-carrier protein] + H+ + NADPH => (R)-3-hydroxy-cis-myristol-7-eoyl-[acyl-carrier protein] + NADP+  (cytosol)
   Genes: WP_019933172.1 or WP_019933735.1 or WP_019935156.1 or WP_026344907.1

57. 3-hydroxyacyl-[acyl-carrier-protein] dehydratase (n-C14:1), EC 4.2.1.61
   (R)-3-hydroxy-cis-myristol-7-eoyl-[acyl-carrier protein] => H2O + Trans-3-cis-7-myristoleoyl-[acyl-carrier protein]  (cytosol)
   Genes: WP_014293049.1 or WP_019935329.1

58. Enoyl-[acyl-carrier-protein] reductase (NADH) (n-C14:1), EC 1.3.1.9
   H+ + NADH + Trans-3-cis-7-myristoleoyl-[acyl-carrier protein] => NAD+ + Cis-tetradec-7-enoyl-[acyl-carrier protein] (n-C14:1)  (cytosol)
   Genes: WP_019935398.1

59. Fatty-acyl-ACP hydrolase, EC 3.1.2.21
   H2O + Octanoyl-ACP (n-C8:0ACP) => Acyl carrier protein + H+ + Octanoate (n-C8:0)  (cytosol)
   Genes: WP_019934303.1

60. D-alanine-D-alanine ligase (reversible), EC 6.3.2.4
   2 D-Alanine + ATP <=> ADP + D-Alanyl-D-alanine + H+ + Phosphate  (cytosol)
   Genes: WP_019935008.1

61. UDP-N-acetylmuramoyl-L-alanyl-D-glutamyl-meso-2,6-diaminopimeloyl-D-alanyl-D-alanine synthetase, EC 6.3.2.10
   D-Alanyl-D-alanine + ATP + UDP-N-acetylmuramoyl-L-alanyl-D-gamma-glutamyl-meso-2,6-diaminopimelate => ADP + H+ + Phosphate + UDP-N-acetylmuramoyl-L-alanyl-D-glutamyl-meso-2,6-diaminopimeloyl-D-alanyl-D-alanine  (cytosol)
   Genes: WP_019935014.1

62. Phospho-N-acetylmuramoyl-pentapeptide-transferase (meso-2,6-diaminopimelate), EC 2.7.8.13
   Undecaprenyl phosphate + UDP-N-acetylmuramoyl-L-alanyl-D-glutamyl-meso-2,6-diaminopimeloyl-D-alanyl-D-alanine => Undecaprenyl-diphospho-N-acetylmuramoyl-L-alanyl-D-glutamyl-meso-2,6-diaminopimeloyl-D-alanyl-D-alanine + UMP  (cytosol)
   Genes: WP_019935013.1

63. UDP-N-acetylglucosamine-N-acetylmuramyl-(pentapeptide)pyrophosphoryl-undecaprenol N-acetylglucosamine transferase, EC 2.4.1.227
   UDP-N-acetyl-D-glucosamine + Undecaprenyl-diphospho-N-acetylmuramoyl-L-alanyl-D-glutamyl-meso-2,6-diaminopimeloyl-D-alanyl-D-alanine => H+ + Undecaprenyl-diphospho-N-acetylmuramoyl-(N-acetylglucosamine)-L-ala-D-glu-meso-2,6-diaminopimeloyl-D-ala-D-ala + UDP  (cytosol)
   Genes: WP_019935010.1

64. Ethanolamine ammonia-lyase, EC 4.3.1.7
   Ethanolamine => Acetaldehyde + Ammonium  (cytosol)

65. Fatty-acid-CoA thioesterase (decanoate), EC 3.1.2.2
   Decanoyl-CoA (n-C10:0CoA) + H2O => CoA + Decanoate (n-C10:0) + H+  (cytosol)
   Genes: WP_019934174.1

66. Fatty-acid-CoA thioesterase (dodecanoate), EC 3.1.2.2
   Dodecanoyl-CoA (n-C12:0CoA) + H2O => CoA + Dodecanoate (n-C12:0) + H+  (cytosol)
   Genes: WP_019934174.1

67. Fatty-acid-CoA thioesterase (hexadecanoate), EC 3.1.2.22
   H2O + Palmitoyl-CoA (n-C16:0CoA) => CoA + H+ + Hexadecanoate (n-C16:0)  (cytosol)
   Genes: WP_019934174.1 or WP_026344709.1

68. Fatty-acid-CoA thioesterase (octadecanoate), EC 3.1.2.2
   H2O + Stearoyl-CoA (n-C18:0CoA) => CoA + H+ + Octadecanoate (n-C18:0)  (cytosol)
   Genes: WP_019934174.1

69. Fatty-acid-CoA thioesterase (octadecenoate)
   H2O + Octadecenoyl-CoA (n-C18:1CoA) => CoA + H+ + Octadecenoate (n-C18:1)  (cytosol)
   Genes: WP_019934174.1

70. Fatty-acid-CoA thioesterase (hexanoate)
   H2O + Hexanoyl-CoA (n-C6:0CoA) => CoA + H+ + Hexanoate (n-C6:0)  (cytosol)
   Genes: WP_019934174.1

71. Fatty-acid-CoA thioesterase (octanoate)
   H2O + Octanoyl-CoA (n-C8:0CoA) => CoA + H+ + Octanoate (n-C8:0)  (cytosol)
   Genes: WP_019934174.1

72. Fatty-acid-CoA ligase (tetradecanoate transport via vectoral Co-A coupling)
   ATP [cytosol] + CoA [cytosol] + H+ [periplasm] + Tetradecanoate (n-C14:0) [periplasm] => AMP [cytosol] + H+ [cytosol] + Diphosphate [cytosol] + Tetradecanoyl-CoA (n-C14:0CoA) [cytosol]

73. Fatty-acid-CoA thioesterase (tetradecanoate), EC 3.1.2.2
   H2O + Tetradecanoyl-CoA (n-C14:0CoA) => CoA + H+ + Tetradecanoate (n-C14:0)  (cytosol)
   Genes: WP_019934174.1 or WP_026344709.1

74. Fatty-acid-CoA ligase (tetradecenoate transport via vectoral Co-A coupling)
   ATP [cytosol] + CoA [cytosol] + H+ [periplasm] + Tetradecenoate (n-C14:1) [periplasm] => AMP [cytosol] + H+ [cytosol] + Diphosphate [cytosol] + Tetradecenoyl-CoA (n-C14:1CoA) [cytosol]

75. Fatty-acid-CoA thioesterase (tetradecenoate)
   H2O + Tetradecenoyl-CoA (n-C14:1CoA) => CoA + H+ + Tetradecenoate (n-C14:1)  (cytosol)
   Genes: WP_019934174.1

76. Fatty-acid-CoA ligase (hexadecenoate transport via vectoral Co-A coupling)
   ATP [cytosol] + CoA [cytosol] + H+ [periplasm] + Hexadecenoate (n-C16:1) [periplasm] => AMP [cytosol] + H+ [cytosol] + Hexadecenoyl-CoA (n-C16:1CoA) [cytosol] + Diphosphate [cytosol]

77. Fatty-acid-CoA thioesterase (hexadecenoate)
   H2O + Hexadecenoyl-CoA (n-C16:1CoA) => CoA + H+ + Hexadecenoate (n-C16:1)  (cytosol)
   Genes: WP_019934174.1 or WP_026344709.1

78. Glucosamine-1-phosphate N-acetyltransferase, EC 2.3.1.157
   Acetyl-CoA + D-Glucosamine 1-phosphate => N-Acetyl-D-glucosamine 1-phosphate + CoA + H+  (cytosol)
   Genes: WP_019935694.1

79. UDP-N-acetylglucosamine diphosphorylase, EC 2.7.7.23
   N-Acetyl-D-glucosamine 1-phosphate + H+ + UTP => Diphosphate + UDP-N-acetyl-D-glucosamine  (cytosol)
   Genes: WP_019935694.1

80. UDP-N-acetylglucosamine:undecaprenylphosphate N-acetylglucosamine -1-phosphate transferase
   UDP-N-acetyl-D-glucosamine + Undecaprenyl phosphate => UMP + Undecaprenyl diphospho N-acetyl-glucosamine  (cytosol)

81. UDP-N-acetylglucosamine 1-carboxyvinyltransferase, EC 2.5.1.7
   Phosphoenolpyruvate + UDP-N-acetyl-D-glucosamine => Phosphate + UDP-N-acetyl-3-O-(1-carboxyvinyl)-D-glucosamine  (cytosol)
   Genes: WP_019935036.1

82. UDP-N-acetylenolpyruvoylglucosamine reductase, EC 1.3.1.98
   H+ + NADPH + UDP-N-acetyl-3-O-(1-carboxyvinyl)-D-glucosamine => NADP+ + UDP-N-acetylmuramate  (cytosol)
   Genes: WP_019935839.1

83. UDP-N-acetylmuramoyl-L-alanine synthetase, EC 6.3.2.8
   L-Alanine + ATP + UDP-N-acetylmuramate => ADP + H+ + Phosphate + UDP-N-acetylmuramoyl-L-alanine  (cytosol)
   Genes: WP_019935009.1

84. UDP-N-acetylmuramoyl-L-alanyl-D-glutamate synthetase, EC 6.3.2.9
   ATP + D-Glutamate + UDP-N-acetylmuramoyl-L-alanine => ADP + H+ + Phosphate + UDP-N-acetylmuramoyl-L-alanyl-D-glutamate  (cytosol)
   Genes: WP_019935012.1

85. UDP-N-acetylmuramoyl-L-alanyl-D-glutamyl-meso-2,6-diaminopimelate synthetase, EC 6.3.2.13
   Meso-2,6-Diaminoheptanedioate + ATP + UDP-N-acetylmuramoyl-L-alanyl-D-glutamate => ADP + H+ + Phosphate + UDP-N-acetylmuramoyl-L-alanyl-D-gamma-glutamyl-meso-2,6-diaminopimelate  (cytosol)
   Genes: WP_083928716.1

86. Glucose-1-phosphate thymidylyltransferase, EC 2.7.7.24
   DTTP + D-Glucose 1-phosphate + H+ => DTDPglucose + Diphosphate  (cytosol)
   Genes: WP_019933268.1 or WP_019933278.1

87. DTDPglucose 4,6-dehydratase, EC 4.2.1.46
   DTDPglucose => DTDP-4-dehydro-6-deoxy-D-glucose + H2O  (cytosol)
   Genes: WP_019933270.1 or WP_019936153.1

88. DTDP-4-dehydrorhamnose 3,5-epimerase, EC 5.1.3.13
   DTDP-4-dehydro-6-deoxy-D-glucose => DTDP-4-dehydro-6-deoxy-L-mannose  (cytosol)
   Genes: WP_019933267.1

89. DTDP-4-dehydrorhamnose reductase, EC 1.1.1.133
   DTDP-4-dehydro-6-deoxy-L-mannose + H+ + NADPH => DTDP-L-rhamnose + NADP+  (cytosol)
   Genes: WP_019933266.1

90. UTP-glucose-1-phosphate uridylyltransferase (irreversible), EC 2.7.7.9
   D-Glucose 1-phosphate + H+ + UTP => Diphosphate + UDPglucose  (cytosol)
   Genes: WP_019933255.1

91. UDPglucose 6-dehydrogenase, EC 1.1.1.22
   H2O + 2 NAD+ + UDPglucose => 3 H+ + 2 NADH + UDP-D-glucuronate  (cytosol)
   Genes: WP_019933543.1 or WP_026344587.1

92. Glutamine-fructose-6-phosphate transaminase, EC 2.6.1.16
   D-Fructose 6-phosphate + L-Glutamine => D-Glucosamine 6-phosphate + L-Glutamate  (cytosol)
   Genes: WP_019935696.1

93. Phosphoglucosamine mutase, EC 5.4.2.10
   D-Glucosamine 1-phosphate <=> D-Glucosamine 6-phosphate  (cytosol)
   Genes: WP_019935549.1 or WP_019935714.1

94. Glutamate racemase, EC 5.1.1.3
   D-Glutamate <=> L-Glutamate  (cytosol)
   Genes: WP_040614584.1

95. Murein D,D-carboxypeptidase (murein5px4p) (periplasm), EC 3.4.16.4
   H2O + Two disacharide linked murein units, pentapeptide crosslinked tetrapeptide (A2pm->D-ala) (middle of chain) => D-Alanine + Two disacharide linked murein units, tetrapeptide corsslinked tetrapeptide (A2pm->D-ala) (middle of chain)  (extracellular space)
   Genes: WP_019935077.1

96. Murein D,D-carboxypeptidase (murein5px4px4p) (periplasm), EC 3.4.16.4
   H2O + Three disacharide linked murein units (pentapeptide crosslinked tetrapeptide (A2pm->D-ala) tetrapeptide corsslinked tetrapeptide (A2pm->D-ala)) (middle of chain) => D-Alanine + Three disacharide linked murein units (tetrapeptide crosslinked tetrapeptide (A2pm->D-ala) & tetrapeptide corsslinked tetrapeptide (A2pm->D-ala)) (middle of chain)  (extracellular space)
   Genes: WP_019935077.1

97. Murein D,D-carboxypeptidase (murein5p5p) (periplasm), EC 3.4.16.4
   H2O + Two linked disacharide pentapeptide murein units (uncrosslinked, middle of chain) => D-Alanine + Two linked disacharide pentapeptide and tetrapeptide murein units (uncrosslinked, middle of chain)  (extracellular space)
   Genes: WP_019935077.1

98. Murein D,D-carboxypeptidase (murein5p4p) (periplasm), EC 3.4.16.4
   H2O + Two linked disacharide pentapeptide and tetrapeptide murein units (uncrosslinked, middle of chain) => D-Alanine + Two linked disacharide tetrapeptide murein units (uncrosslinked, middle of chain)  (extracellular space)
   Genes: WP_019935077.1

99. Murein D,D-carboxypeptidase (murein5p3p) (periplasm), EC 3.4.16.4
   H2O + Two linked disacharide pentapeptide and tripeptide murein units (uncrosslinked, middle of chain) => D-Alanine + Two linked disacharide tetrapeptide and tripeptide murein units (uncrosslinked, middle of chain)  (extracellular space)
   Genes: WP_019935077.1

100. Myo-inositol 1-phosphatase, EC 3.1.3.25
   H2O + 1D-myo-Inositol 1-phosphate => Myo-Inositol + Phosphate  (cytosol)
   Genes: WP_026344730.1

101. Phospholipase A (phosphatidylglycerol)
   H2O + 0.02 Phosphatidylglycerol (Ecoli) => H+ + 0.36 Hexadecanoate (n-C16:0) + 0.07 Hexadecenoate (n-C16:1) + 0.5 Octadecenoate (n-C18:1) + 0.02 Tetradecanoate (n-C14:0) + 0.05 Tetradecenoate (n-C14:1) + 0.02 Acyl-glycerophosphoglycerol (E.coli)  (cytosol)

102. Lysophospholipase L (acyl-glycerophosphoglycerol)
   H2O + 0.02 Acyl-glycerophosphoglycerol (E.coli) => Glycerophosphoglycerol + H+ + 0.36 Hexadecanoate (n-C16:0) + 0.07 Hexadecenoate (n-C16:1) + 0.5 Octadecenoate (n-C18:1) + 0.02 Tetradecanoate (n-C14:0) + 0.05 Tetradecenoate (n-C14:1)  (cytosol)
   Genes: WP_019934521.1

103. Phosphlipase A (phosphatidylethanolamine)
   H2O + 0.02 Phosphatidylethanolamine (ecoli) => H+ + 0.36 Hexadecanoate (n-C16:0) + 0.07 Hexadecenoate (n-C16:1) + 0.5 Octadecenoate (n-C18:1) + 0.02 Tetradecanoate (n-C14:0) + 0.05 Tetradecenoate (n-C14:1) + 0.02 Acyl-glycerophosphoethanolamine (E.coli)  (cytosol)

104. Lysophospholipase L (acyl-glycerophosphoethanolamine)
   H2O + 0.02 Acyl-glycerophosphoethanolamine (E.coli) => Sn-Glycero-3-phosphoethanolamine + H+ + 0.36 Hexadecanoate (n-C16:0) + 0.07 Hexadecenoate (n-C16:1) + 0.5 Octadecenoate (n-C18:1) + 0.02 Tetradecanoate (n-C14:0) + 0.05 Tetradecenoate (n-C14:1)  (cytosol)
   Genes: WP_019934521.1

105. Undecaprenyl-diphosphatase
   H2O + Undecaprenyl diphosphate => H+ + Phosphate + Undecaprenyl phosphate  (cytosol)
   Genes: WP_019934848.1 or WP_083928681.1

106. Undecaprenyl-diphosphatase (periplasm)
   H2O + Undecaprenyl diphosphate => H+ + Phosphate + Undecaprenyl phosphate  (extracellular space)
   Genes: WP_083928681.1

107. Undecaprenyl-diphosphatase (periplasm)
   H2O + Undecaprenyl diphosphate => H+ + Phosphate + Undecaprenyl phosphate  (periplasm)
   Genes: WP_019934848.1 or WP_083928681.1

108. UDPgalactopyranose mutase, EC 5.4.99.9
   UDPgalactose => UDP-D-galacto-1,4-furanose  (cytosol)

109. Diacylglycerol kinase
   ATP + 0.02 1,2-Diacylglycerol (E.coli) => ADP + H+ + 0.02 Phosphatidate (E.coli)  (cytosol)
   Genes: WP_019934141.1

110. Phosphatidate phosphatase
   H2O + 0.02 Phosphatidate (E.coli) => Phosphate + 0.02 1,2-Diacylglycerol (E.coli)  (cytosol)